Ligand: IL7
Organism: Equus caballus

Receptors in cell-cell communication lists:
1. IL2RG: listed by ConnectomeDB2025; inferred from the human pair; PMID 11858939, 7522165, 8128231, 8266077
2. IL7R (Interleukin-7 receptor subunit alpha): listed by ConnectomeDB2025; inferred from the human pair; PMID 11858939, 7522165